A KEGG organism pathway
Organism: Pseudopedobacter saltans (Prokaryotes > Bacteria > Bacteroidota > Pseudopedobacter)
Projected from a reference pathway through KEGG orthologs, so not all of it need apply to this organism.

Reactions
- L-Methionine => S-Adenosyl-L-methionine. Orthophosphate + Diphosphate + S-Adenosyl-L-methionine <=> ATP + L-Methionine + H2O (R00177, EC 2.5.1.6). Catalysed by S-adenosylmethionine synthetase: Pedsa_2970.
- cis-beta-D-Glucosyl-2-hydroxycinnamate => cis-2-Hydroxycinnamate. cis-beta-D-Glucosyl-2-hydroxycinnamate + H2O <=> cis-2-Hydroxycinnamate + D-Glucose (R04998, EC 3.2.1.21). Catalysed by beta-glucosidase: Pedsa_2585, Pedsa_2069, Pedsa_2168, Pedsa_3075, Pedsa_0464, Pedsa_0103; beta-glucosidase: Pedsa_1082.

Name of this pathway: Biosynthesis of various plant secondary metabolites - Pseudopedobacter saltans
KEGG pathway psn00999
Class: Metabolism > Biosynthesis of other secondary metabolites
